Jasmonic acid biosynthesis

Organism: Citrus clementina
Source: Plant Reactome R-CCL-1119332; GO: jasmonic acid biosynthetic process (GO:0009695)

Inferred computationally, by protein orthology, from the curated rice pathway; names of forms and residue numbers follow that pathway's proteins.

Part of: Hormone signaling, transport, and metabolism

Steps, following the curated links (steps without a link are placed after those that make their inputs):

1. a phosphatidylcholine+H2O->a 1-acyl-2-lyso-glycerophosphocholine+linolenate
Equation: PC + H2O -> 1-acylglycerophosphocholine + ALA
Location: cytosol
Enzyme or catalyst: LOC18046741, A2-type glycerophospholipase activity (EC 3.1.1.4)
Where:
  PC = 1,2-diacyl-sn-glycero-3-phosphocholine
  ALA = alpha-linolenic acid
Followed by: step 2

2. O2+linolenate->13-HPOT
Equation: ALA + O2 -> 13-HPOT
Location: cytosol
Enzyme or catalyst: Linoleate 13S-lipoxygenase., linoleate 13S-lipoxygenase activity (EC 1.13.11.12)
Where:
  13-HPOT = (9Z,11E,13S,15Z)-13-hydroperoxyoctadeca-9,11,15-trienoic acid
  Linoleate 13S-lipoxygenase. = any of Homologues of lipoxygenase protein (LOC_OS03G08220.1), Homologues of lipoxygenase (LOC_OS02G10120.1)
  Homologues of lipoxygenase protein (LOC_OS03G08220.1) = any of LOC18036426, CICLE_v10027295mg
  Homologues of lipoxygenase (LOC_OS02G10120.1) = any of LOC18053047, LOC18053049, LOC18052054, CICLE_v10018178mg, LOC18053048, LOC18052053, LOC18053046, LOC18053050

3. Allene-oxide cyclase
Equation: 12,13(S)-epoxylinolenate -> 12-oxo-cis-10,15-phytodienoate
Location: cytosol
Enzyme or catalyst: Homologues of allene oxide cyclase 4 (LOC_OS03G32314.1), allene-oxide cyclase activity (EC 5.3.99.6)
Where:
  12,13(S)-epoxylinolenate = (9Z,13S,15Z)-12,13-epoxyoctadeca-9,11,15-trienoic acid
  12-oxo-cis-10,15-phytodienoate = (15Z)-12-oxophyto-10,15-dienoic acid
  Homologues of allene oxide cyclase 4 (LOC_OS03G32314.1) = any of LOC18038849, LOC18038848

Participating genes (13): CICLE_v10018178mg, CICLE_v10027295mg, LOC18036426, LOC18038848, LOC18038849, LOC18046741, LOC18052053, LOC18052054, LOC18053046, LOC18053047, LOC18053048, LOC18053049, LOC18053050